One subsystem of Path2Models BMID000000142767, a genome-scale metabolic model of Burkholderia phenoliruptrix BR3459a: 2 reactions and 7 genes.
The model assigns no subsystems; reactions are grouped by the KEGG pathway of their KEGG reaction, so a group may be only a fragment of its pathway. Arrows are two-way because the pipeline did not curate directions.

1. L-tyrosine:2-oxoglutarate aminotransferase, EC 2.6.1.1, 2.6.1.5, 2.6.1.57, 2.6.1.9
   2-oxoglutarate + L-tyrosine zwitterion <-> 3-(4-hydroxyphenyl)pyruvate + L-glutamate  (intracellular)
   Genes: BUPH_05104 or BUPH_03208 or BUPH_04195 or BUPH_06288 or BUPH_08306 or BUPH_00268 or BUPH_01665

2. L-Tyrosine:oxygen oxidoreductase (deaminating), EC 1.4.3.2
   H(+) + H2O + dioxygen + L-tyrosine zwitterion <-> H(+) + NH4(+) + 3-(4-hydroxyphenyl)pyruvate + hydrogen peroxide  (intracellular)
   Genes: BUPH_00268 or BUPH_01665 or BUPH_03208 or BUPH_04195 or BUPH_05104 or BUPH_06288 or BUPH_08306

Genes: BUPH_05104, BUPH_03208, BUPH_04195, BUPH_06288, BUPH_08306, BUPH_00268, BUPH_01665

Subsystem: Isoquinoline alkaloid biosynthesis